Bile acid biosynthesis in Gadus morhua

Class: Lipid metabolism. Proteins placed by automatic annotation (unreviewed entries).

Other members. Genes: ENSGMOG00000015644.2 (A0A8C4ZKV2)
